Organism: Clarias magur. Proteins placed by automatic annotation (unreviewed entries).

Sub-pathway: CDP-diacylglycerol from sn-glycerol 3-phosphate
Step 3 of 3: phosphatidate cytidylyltransferase (EC 2.7.7.41). Genes: cds1 (DAT39_004657, A0A8J4URS8)
  a 1,2-diacyl-sn-glycero-3-phosphate + CTP + H(+) = a CDP-1,2-diacyl-sn-glycerol + diphosphate [RHEA:16229]
  1-hexadecanoyl-2-(5Z,8Z,11Z,14Z-eicosatetraenoyl)-sn-glycero-3-phosphate + CTP + H(+) = 1-hexadecanoyl-2-(5Z,8Z,11Z,14Z-eicosatetraenoyl)-sn-glycero-3-cytidine-5'-diphosphate + diphosphate [RHEA:45652]
  1,2-di-(5Z,8Z,11Z,14Z)-eicosatetraenoyl-sn-glycero-3-phosphate + CTP + H(+) = 1,2-di-(5Z,8Z,11Z,14Z-eicosatetraenoyl)-sn-glycero-3-cytidine-5'-diphosphate + diphosphate [RHEA:45656]
  1-octadecanoyl-2-(5Z,8Z,11Z,14Z-eicosatetraenoyl)-sn-glycero-3-phosphate + CTP + H(+) = 1-octadecanoyl-2-(5Z,8Z,11Z,14Z-eicosatetraenoyl)-sn-glycero-3-cytidine-5'-diphosphate + diphosphate [RHEA:45648]
  1-octadecanoyl-2-(9Z,12Z-octadecadienoyl)-sn-glycero-3-phosphate + CTP + H(+) = 1-octadecanoyl-2-(9Z,12Z-octadecadienoyl)-sn-glycero-3-cytidine-5'-diphosphate + diphosphate [RHEA:45660]
  1-octadecanoyl-2-(4Z,7Z,10Z,13Z,16Z,19Z-docosahexaenoyl)-sn-glycero-3-phosphate + CTP + H(+) = 1-octadecanoyl-2-(4Z,7Z,10Z,13Z,16Z,19Z-docosahexaenoyl)-sn-glycero-3-cytidine-5'-diphosphate + diphosphate [RHEA:45668]
  1-octadecanoyl-2-(9Z-octadecenoyl)-sn-glycero-3-phosphate + CTP + H(+) = 1-octadecanoyl-2-(9Z-octadecenoyl)-sn-glycero-3-cytidine-5'-diphosphate + diphosphate [RHEA:45664]
  1,2-di-(9Z,12Z-octadecadienoyl)-sn-glycero-3-phosphate + CTP + H(+) = 1,2-di-(9Z,12Z-octadecadienoyl)-sn-glycero-3-cytidine-5'-diphosphate + diphosphate [RHEA:45672]
  1,2-di-(9Z-octadecenoyl)-sn-glycero-3-phosphate + CTP + H(+) = 1,2-di-(9Z-octadecenoyl)-sn-glycero-3-cytidine-5'-diphosphate + diphosphate [RHEA:45676]
Step 3 of 3: phosphatidate cytidylyltransferase (EC 2.7.7.41). Genes: arhgap25 (DAT39_011259, A0A8J4WZF3)
  a 1,2-diacyl-sn-glycero-3-phosphate + CTP + H(+) = a CDP-1,2-diacyl-sn-glycerol + diphosphate [RHEA:16229]
  1-octadecanoyl-2-(9Z-octadecenoyl)-sn-glycero-3-phosphate + CTP + H(+) = 1-octadecanoyl-2-(9Z-octadecenoyl)-sn-glycero-3-cytidine-5'-diphosphate + diphosphate [RHEA:45664]
  1-octadecanoyl-2-(5Z,8Z,11Z,14Z-eicosatetraenoyl)-sn-glycero-3-phosphate + CTP + H(+) = 1-octadecanoyl-2-(5Z,8Z,11Z,14Z-eicosatetraenoyl)-sn-glycero-3-cytidine-5'-diphosphate + diphosphate [RHEA:45648]
  1-octadecanoyl-2-(9Z,12Z-octadecadienoyl)-sn-glycero-3-phosphate + CTP + H(+) = 1-octadecanoyl-2-(9Z,12Z-octadecadienoyl)-sn-glycero-3-cytidine-5'-diphosphate + diphosphate [RHEA:45660]
  1-hexadecanoyl-2-(5Z,8Z,11Z,14Z-eicosatetraenoyl)-sn-glycero-3-phosphate + CTP + H(+) = 1-hexadecanoyl-2-(5Z,8Z,11Z,14Z-eicosatetraenoyl)-sn-glycero-3-cytidine-5'-diphosphate + diphosphate [RHEA:45652]
  1,2-di-(5Z,8Z,11Z,14Z)-eicosatetraenoyl-sn-glycero-3-phosphate + CTP + H(+) = 1,2-di-(5Z,8Z,11Z,14Z-eicosatetraenoyl)-sn-glycero-3-cytidine-5'-diphosphate + diphosphate [RHEA:45656]
  1,2-di-(9Z,12Z-octadecadienoyl)-sn-glycero-3-phosphate + CTP + H(+) = 1,2-di-(9Z,12Z-octadecadienoyl)-sn-glycero-3-cytidine-5'-diphosphate + diphosphate [RHEA:45672]
  1,2-di-(9Z-octadecenoyl)-sn-glycero-3-phosphate + CTP + H(+) = 1,2-di-(9Z-octadecenoyl)-sn-glycero-3-cytidine-5'-diphosphate + diphosphate [RHEA:45676]
  1-octadecanoyl-2-(4Z,7Z,10Z,13Z,16Z,19Z-docosahexaenoyl)-sn-glycero-3-phosphate + CTP + H(+) = 1-octadecanoyl-2-(4Z,7Z,10Z,13Z,16Z,19Z-docosahexaenoyl)-sn-glycero-3-cytidine-5'-diphosphate + diphosphate [RHEA:45668]

Not placed at a step:
Other members. Genes: tamm41 (DAT39_001547, A0A8J4UW33)

Pathway: CDP-diacylglycerol biosynthesis (phospholipid metabolism) in Clarias magur.
